FMN biosynthesis in Alkalicoccus urumqiensis

Class: Cofactor biosynthesis. Proteins placed by automatic annotation (unreviewed entries).

Sub-pathway: FMN from riboflavin (ATP route)
Step 1 of 1: riboflavin kinase (EC 2.7.1.26); FAD synthase (EC 2.7.7.2). Genes: C6I21_10285 (A0A2P6MFW9)
  riboflavin + ATP = FMN + ADP + H(+) [RHEA:14357]
  FMN + ATP + H(+) = FAD + diphosphate [RHEA:17237]
